L-histidine biosynthesis in Yarrowia lipolytica CLIB122

Class: Amino-acid biosynthesis. Proteins placed by automatic annotation (unreviewed entries).

Sub-pathway: L-histidine from 5-phospho-alpha-D-ribose 1-diphosphate
Step 3 of 9: phosphoribosyl-AMP cyclohydrolase (EC 3.5.4.19); phosphoribosyl-ATP diphosphatase (EC 3.6.1.31); histidinol dehydrogenase (EC 1.1.1.23). Genes: YALI0_A15950g (Q6CGV2)
  1-(5-phospho-beta-D-ribosyl)-5'-AMP + H2O = 1-(5-phospho-beta-D-ribosyl)-5-[(5-phospho-beta-D-ribosylamino)methylideneamino]imidazole-4-carboxamide [RHEA:20049]
  1-(5-phospho-beta-D-ribosyl)-ATP + H2O = 1-(5-phospho-beta-D-ribosyl)-5'-AMP + diphosphate + H(+) [RHEA:22828]
  L-histidinol + 2 NAD(+) + H2O = L-histidine + 2 NADH + 3 H(+) [RHEA:20641]
Step 5 of 9: imidazole glycerol-phosphate synthase (EC 4.3.2.10); glutaminase (EC 3.5.1.2). Genes: YALI0_C07128g (Q6CCR8)
  5-[(5-phospho-1-deoxy-D-ribulos-1-ylimino)methylamino]-1-(5-phospho-beta-D-ribosyl)imidazole-4-carboxamide + L-glutamine = D-erythro-1-(imidazol-4-yl)glycerol 3-phosphate + 5-amino-1-(5-phospho-beta-D-ribosyl)imidazole-4-carboxamide + L-glutamate + H(+) [RHEA:24793]
  L-glutamine + H2O = L-glutamate + NH4(+) [RHEA:15889]
Step 6 of 9: imidazoleglycerol-phosphate dehydratase (EC 4.2.1.19). Genes: YALI0_E33957g (Q6C3L0)
  D-erythro-1-(imidazol-4-yl)glycerol 3-phosphate = 3-(imidazol-4-yl)-2-oxopropyl phosphate + H2O [RHEA:11040]
Step 8 of 9: histidinol-phosphatase (EC 3.1.3.15). Genes: YALI0_E05049g (Q6C6Z5)
  L-histidinol phosphate + H2O = L-histidinol + phosphate [RHEA:14465]
